Sulfur metabolism in Pseudomonas fluorescens Pf 5
Subsystem of AGORA2 Pseudomonas fluorescens Pf 5, a genome-scale metabolic model of Pseudomonas fluorescens Pf 5, version 2.01. It holds 8 reactions and 23 genes.
Reactions are grouped by the subsystem they have in other AGORA2 strains.

1. Adenosine phosphosulfate reductase (Menaquinol), EC 1.8.4.8
   Menaquinol 8 + Phosphoadenosine phosphosulfate → 2 H+ + Menaquinone 8 + adenosine 3,5-bismonophosphate(4-) + Sulfite  (cytoplasm)
   Genes: 220664.5.1888_12.peg

2. sulfite reductase (NADPH2), EC 1.8.1.2
   5 H+ + 3 NADPH + Sulfite → 3 H2O + Hydrogen sulfide + 3 NADP+  (cytoplasm)
   Genes: 220664.5.125_15.peg or 220664.5.2887_14.peg or 220664.5.3754_14.peg

3. Thiosulfate Sulfurtransferase, EC 2.8.1.1
   hydrogen cyanide + thiosulfate(2-) ⇌ H+ + Sulfite + thiocyanate  (cytoplasm)
   Genes: PFL_RS28655
   MetaNetX MNXR68599

4. Sulfate adenyltransferase, EC 2.7.7.4
   ATP + GTP + H2O + sulfate → 5-adenylyl sulfate(2-) + GDP + phosphate + Diphosphate  (cytoplasm)
   Genes: (PFL_RS04755 or PFL_RS27790) and (PFL_RS27780 or PFL_RS04750)
   MetaNetX MNXR69878

5. Taurine dioxygenase, EC 1.14.11.17
   2-Oxoglutarate + O2 + Taurine → Aminoacetaldehyde + CO2 + H+ + Sulfite + Succinate  (cytoplasm)
   Genes: PFL_RS01085 or PFL_RS01385 or PFL_RS00705
   MetaNetX MNXR69939

6. FMN-dependent monooxygenase taurine
   Reduced FMN + O2 + Taurine → Aminoacetaldehyde + FMN + H2O + H+ + Sulfite  (cytoplasm)
   Genes: PFL_RS14760 or PFL_RS21090 or PFL_RS15995 or PFL_RS14775 or PFL_RS16025 or PFL_RS30080
   MetaNetX MNXR82821

7. AMP,sulfite:thioredoxin-disulfide oxidoreductase(adenosine-5-phosphosulfate-forming), EC 1.8.4.10
   H2O + Phosphoadenosine phosphosulfate + Reduced thioredoxin → AMP + 2 H+ + phosphate + Sulfite + Oxidized thioredoxin  (cytoplasm)
   Genes: PFL_RS09350 and PFL_RS09350
   MetaNetX MNXR81713

8. Thioredoxin reductase (EC 1.8.1.9)
   H+ + NADPH + Oxidized thioredoxin ⇌ NADP+ + Reduced thioredoxin  (cytoplasm)
   Genes: PFL_RS18195 or PFL_RS04800 or PFL_RS07650 or PFL_RS19725
   MetaNetX MNXR84310

Genes: 220664.5.1888_12.peg, PFL_RS09350, PFL_RS04755, PFL_RS27790, PFL_RS27780, PFL_RS04750, 220664.5.125_15.peg, 220664.5.2887_14.peg, 220664.5.3754_14.peg, PFL_RS01085, PFL_RS01385, PFL_RS00705, PFL_RS14760, PFL_RS21090, PFL_RS15995, PFL_RS14775, PFL_RS16025, PFL_RS30080, PFL_RS28655, PFL_RS18195, PFL_RS04800, PFL_RS07650, PFL_RS19725